# Methane metabolism - Halococcoides cellulosivorans
KEGG pathway harc00680
Organism: Halococcoides cellulosivorans (Prokaryotes > Archaea > Methanobacteriota > Halococcoides)
The steps and any description are KEGG's general ones. This genome's genes are matched to them by orthology.
Class: Metabolism > Energy metabolism

[F420 biosynthesis, archaea (module M00378, complete in this genome)]
1. 5-Amino-6-(1-D-ribitylamino)uracil => 5-Amino-5-(4-hydroxybenzyl)-6-(D-ribitylimino)-5,6-dihydrouracil. 5-Amino-6-(1-D-ribitylamino)uracil + L-Tyrosine + S-Adenosyl-L-methionine <=> 5-Amino-5-(4-hydroxybenzyl)-6-(D-ribitylimino)-5,6-dihydrouracil + Iminoglycine + L-Methionine + 5'-Deoxyadenosine (R12161, EC 2.5.1.147). Catalysed by 5-amino-6-(D-ribitylamino)uracil---L-tyrosine 4-hydroxyphenyl transferase: HARCEL1_05825.
2. 5-Amino-5-(4-hydroxybenzyl)-6-(D-ribitylimino)-5,6-dihydrouracil => 7,8-Didemethyl-8-hydroxy-5-deazariboflavin. 5-Amino-5-(4-hydroxybenzyl)-6-(D-ribitylimino)-5,6-dihydrouracil + S-Adenosyl-L-methionine <=> 7,8-Didemethyl-8-hydroxy-5-deazariboflavin + Ammonia + L-Methionine + 5'-Deoxyadenosine (R12162, EC 4.3.1.32). Catalysed by 7,8-didemethyl-8-hydroxy-5-deazariboflavin synthase: HARCEL1_07480.
3. New starting compound: (2S)-2-Phospholactate => (2S)-Lactyl-2-diphospho-5'-guanosine. (2S)-2-Phospholactate + GTP <=> (2S)-Lactyl-2-diphospho-5'-guanosine + Diphosphate (R09397, EC 2.7.7.68). Catalysed by 2-phospho-L-lactate/phosphoenolpyruvate guanylyltransferase: cofC (HARCEL1_07495).
4. (2S)-Lactyl-2-diphospho-5'-guanosine + 7,8-Didemethyl-8-hydroxy-5-deazariboflavin => Coenzyme F420-0. 7,8-Didemethyl-8-hydroxy-5-deazariboflavin + (2S)-Lactyl-2-diphospho-5'-guanosine <=> Coenzyme F420-0 + GMP (R09398, EC 2.7.8.28). Catalysed by LPPG:FO 2-phospho-L-lactate transferase: HARCEL1_06895.
5. Coenzyme F420-0 => Coenzyme F420-1. Coenzyme F420-0 + GTP + L-Glutamate <=> Coenzyme F420-1 + GDP + Orthophosphate (R09399, EC 6.3.2.31). Catalysed by coenzyme F420-0:L-glutamate ligase / coenzyme F420-1:gamma-L-glutamate ligase: HARCEL1_05635.
6. Coenzyme F420-1 => Coenzyme F420. Coenzyme F420-1 + GTP + L-Glutamate <=> Coenzyme F420 + GDP + Orthophosphate (R09400, EC 6.3.2.34). Catalysed by coenzyme F420-0:L-glutamate ligase / coenzyme F420-1:gamma-L-glutamate ligase: HARCEL1_05635.

[Serine biosynthesis, glycerate-3P => serine (module M00020, partly present)]
1. 3-Phospho-D-glycerate => 3-Phosphonooxypyruvate. 3-Phospho-D-glycerate + NAD+ <=> 3-Phosphonooxypyruvate + NADH + H+ (R01513, EC 1.1.1.95). Catalysed by D-3-phosphoglycerate dehydrogenase / 2-oxoglutarate reductase: HARCEL1_02340, HARCEL1_03655.
2. 3-Phosphonooxypyruvate => O-Phospho-L-serine. Reaction R04173. No gene is listed for this step.
3. O-Phospho-L-serine => L-Serine. O-Phospho-L-serine + H2O <=> L-Serine + Orthophosphate (R00582, EC 3.1.3.3). Catalysed by phosphoserine phosphatase: serB (HARCEL1_13170).

[Further reactions]
Glycine => L-Serine. 5,10-Methylenetetrahydrofolate + Glycine + H2O <=> Tetrahydrofolate + L-Serine (R00945, EC 2.1.2.1). Catalysed by glycine hydroxymethyltransferase: HARCEL1_07825.
D-Glycerate => 2-Phospho-D-glycerate. D-Glycerate + ATP <=> 2-Phospho-D-glycerate + ADP (R08572, EC 2.7.1.165). Catalysed by glycerate 2-kinase: HARCEL1_09605.
2-Phospho-D-glycerate <=> Phosphoenolpyruvate. 2-Phospho-D-glycerate <=> Phosphoenolpyruvate + H2O (R00658, EC 4.2.1.11). Catalysed by enolase 1/2/3: HARCEL1_03390.
Phosphoenolpyruvate => Oxaloacetate. Orthophosphate + Oxaloacetate <=> H2O + Phosphoenolpyruvate + CO2 (R00345, EC 4.1.1.31). Catalysed by phosphoenolpyruvate carboxylase: HARCEL1_03760.
5-Formyl-5,6,7,8-tetrahydromethanopterin <=> 5,10-Methenyltetrahydromethanopterin. 5,10-Methenyltetrahydromethanopterin + H2O <=> 5-Formyl-5,6,7,8-tetrahydromethanopterin + H+ (R03464, EC 3.5.4.27). Catalysed by methenyltetrahydromethanopterin cyclohydrolase: HARCEL1_01570.
5,10-Methylenetetrahydromethanopterin => 5-Methyl-5,6,7,8-tetrahydromethanopterin. 5,10-Methylenetetrahydromethanopterin + Reduced coenzyme F420 <=> 5-Methyl-5,6,7,8-tetrahydromethanopterin + Coenzyme F420 (R04464, EC 1.5.98.2). Catalysed by 5,10-methylenetetrahydromethanopterin reductase: HARCEL1_05640.
Acetate <=> Acetyl-CoA. ATP + Acetate + CoA <=> AMP + Diphosphate + Acetyl-CoA (R00235, EC 6.2.1.1). Catalysed by acetyl-CoA synthetase: acs (HARCEL1_03710).
L-Tyrosine => Tyramine. L-Tyrosine <=> Tyramine + CO2 (R00736, EC 4.1.1.25). Catalysed by tyrosine decarboxylase / aspartate 1-decarboxylase: mfnA (HARCEL1_05395).
Glycerone phosphate <=> D-Fructose 1,6-bisphosphate. D-Fructose 1,6-bisphosphate <=> Glycerone phosphate + D-Glyceraldehyde 3-phosphate (R01068, EC 4.1.2.13). Catalysed by fructose-bisphosphate aldolase, class II: HARCEL1_01595; fructose-bisphosphate aldolase / 2-amino-3,7-dideoxy-D-threo-hept-6-ulosonate synthase: HARCEL1_00665.
L-Serine => 5,10-Methylenetetrahydromethanopterin. L-Serine + 5,6,7,8-Tetrahydromethanopterin <=> 5,10-Methylenetetrahydromethanopterin + Glycine + H2O (R09099, EC 2.1.2.1). Catalysed by glycine hydroxymethyltransferase: HARCEL1_07825.
2-Phospho-D-glycerate <=> 3-Phospho-D-glycerate (R01518, EC 5.4.2.12). Catalysed by 2,3-bisphosphoglycerate-independent phosphoglycerate mutase: HARCEL1_06370.
Phosphoenolpyruvate => Enolpyruvoyl-2-diphospho-5'-guanosine. Phosphoenolpyruvate + GTP <=> Enolpyruvoyl-2-diphospho-5'-guanosine + Diphosphate (R12646, EC 2.7.7.105). Catalysed by 2-phospho-L-lactate/phosphoenolpyruvate guanylyltransferase: cofC.
Enolpyruvoyl-2-diphospho-5'-guanosine + 7,8-Didemethyl-8-hydroxy-5-deazariboflavin => Dehydro coenzyme F420-0. Enolpyruvoyl-2-diphospho-5'-guanosine + 7,8-Didemethyl-8-hydroxy-5-deazariboflavin <=> GMP + Dehydro coenzyme F420-0 (R12648, EC 2.7.8.28). Catalysed by LPPG:FO 2-phospho-L-lactate transferase: HARCEL1_06895.
Formate => CO2. Formate + NAD+ <=> H+ + CO2 + NADH (R00519, EC 1.17.1.9). Catalysed by formate dehydrogenase major subunit: HARCEL1_01235.
Acetyl-CoA => Pyruvate. 2 Reduced ferredoxin + Acetyl-CoA + CO2 + 2 H+ <=> 2 Oxidized ferredoxin + Pyruvate + CoA (R01196, EC 1.2.7.1). Catalysed by pyruvate ferredoxin oxidoreductase alpha subunit: HARCEL1_04930, HARCEL1_07645; pyruvate ferredoxin oxidoreductase beta subunit: HARCEL1_04925, HARCEL1_07640; pyruvate ferredoxin oxidoreductase delta subunit: HARCEL1_04935; pyruvate ferredoxin oxidoreductase gamma subunit: HARCEL1_04940.
Coenzyme F420 => Reduced coenzyme F420. Coenzyme F420 + Hydrogen <=> Reduced coenzyme F420 (R03025, EC 1.12.98.1). Catalysed by coenzyme F420 hydrogenase subunit beta: HARCEL1_09110, HARCEL1_13195.

[Modules complete in this genome]
F420 biosynthesis, archaea (M00378)
